# Fructose and mannose metabolism - Halorhabdus sp. BNX81
KEGG pathway habn00051
Organism: Halorhabdus sp. BNX81 (Prokaryotes > Archaea > Methanobacteriota > Halorhabdus)
Derived from the reference map by orthology, which does not show that the pathway is active here.
Class: Metabolism > Carbohydrate metabolism

## Reactions
* GDP-4-dehydro-6-deoxy-D-mannose => GDP-L-fucose. GDP-L-fucose + NADP+ <=> GDP-4-dehydro-6-deoxy-D-mannose + NADPH + H+ (R05692, EC 1.1.1.271). Catalysed by GDP-L-fucose synthase: fcl (HBNXHr_0473).
* D-Fructose => D-Fructose 6-phosphate. ATP + D-Fructose <=> ADP + D-Fructose 6-phosphate (R00760, EC 2.7.1.4). Catalysed by fructokinase: rbsK (HBNXHr_1082).
* D-Fructose 1,6-bisphosphate <=> D-Glyceraldehyde 3-phosphate. D-Fructose 1,6-bisphosphate <=> Glycerone phosphate + D-Glyceraldehyde 3-phosphate (R01068, EC 4.1.2.13). Catalysed by fructose-bisphosphate aldolase, class II: fbaA (HBNXHr_1935); fructose-bisphosphate aldolase / 2-amino-3,7-dideoxy-D-threo-hept-6-ulosonate synthase: HBNXHr_0421.
* D-Glyceraldehyde 3-phosphate <=> Glycerone phosphate (R01015, EC 5.3.1.1). Catalysed by triosephosphate isomerase (TIM): tpiA (HBNXHr_0753), tpiA2 (HBNXHr_1207).
* D-Fructose 1-phosphate <=> Glycerone phosphate + D-Glyceraldehyde (R02568, EC 4.1.2.13). Catalysed by fructose-bisphosphate aldolase, class II: fbaA; fructose-bisphosphate aldolase / 2-amino-3,7-dideoxy-D-threo-hept-6-ulosonate synthase: HBNXHr_0421.
* D-Fructose 1-phosphate => D-Fructose 1,6-bisphosphate. ATP + D-Fructose 1-phosphate <=> ADP + D-Fructose 1,6-bisphosphate (R13203, EC 2.7.1.56). Catalysed by 1-phosphofructokinase: fruK (HBNXHr_1934).
* D-Sorbitol <=> D-Fructose. D-Sorbitol + NAD+ <=> D-Fructose + NADH + H+ (R00875, EC 1.1.1.14). Catalysed by L-iditol 2-dehydrogenase: tdh2 (HBNXHr_2503).
* alpha-D-Glucose <=> D-Fructose (R00878, EC 5.3.1.5). Catalysed by xylose isomerase: xilA (HBNXHr_2105).

## Other genes on the map
* HBNXHr_1081: Prenyltransferase family protein containing thioredoxin domain [K29027; EC 5.3.1.7]
